Organism: Daucus carota
Source: MapMan bin assignment (PLAZA 5.0)

Regulatory protein (3):
DCAR_009819 DCAR_013326 DCAR_023044

Regulatory protein (1):
DCAR_014776

MapMan bin: Cell cycle organisation > mitosis and meiosis > sister chromatid separation > meiosis II spindle orientation
Identifier: 13.3.4.6
Parent bin: Cell cycle organisation > mitosis and meiosis > sister chromatid separation
Child terms with annotated genes: Cell cycle organisation > mitosis and meiosis > sister chromatid separation > meiosis II spindle orientation > regulatory protein (JASON) (3); Cell cycle organisation > mitosis and meiosis > sister chromatid separation > meiosis II spindle orientation > regulatory protein (PS1) (1)
